Citrobacter werkmanii C5.1
==========================

Carbohydrate-active enzymes of this genome, by CAZy family (locus or protein name [GenBank protein]).
Taxonomy ID: 67827
Lineage: cellular organisms; Bacteria; Pseudomonadati; Pseudomonadota; Gammaproteobacteria; Enterobacterales; Enterobacteriaceae; Citrobacter; Citrobacter freundii complex
Glycoside Hydrolases (GH) in 53 proteins; GlycosylTransferases (GT) in 48 proteins; Carbohydrate Esterases (CE) in 5 proteins; Carbohydrate-Binding Modules (CBM) in 11 proteins

GH1
  F0329_05515 [XBN36376.1]
  F0329_06975 [XBN36638.1]
  F0329_04620 (BglA) [XBN36208.1]
  F0329_00225 [XBN35416.1]
GH2
  F0329_18905 [XBN34322.1]
GH3
  F0329_08910 (BglX) [XBN36997.1]
  F0329_14940 (NagZ) [XBN33585.1]
GH4
  F0329_14260 [XBN33464.1]
GH13
  F0329_01070 (MalS) [XBN35561.1]
  F0329_21885 (TreC) [XBN34877.1]
  F0329_12120 [XBN37575.1]
  F0329_09980 (AmyA) [XBN37195.1]
GH18
  F0329_04490 (fragment) [XBN36184.1]
  F0329_14475 [XBN33503.1]
GH19
  F0329_08400 [XBN36898.1]
  F0329_19650 [XBN34462.1]
GH23
  F0329_11110 (EmtA) [XBN37399.1]
  F0329_04315 (MltC) [XBN36151.1]
  F0329_06640 (MltF) [XBN36573.1]
  F0329_21160 (SltY) [XBN34745.1]
GH23+CBM50+CBM50
  F0329_20090 (MltD) [XBN34545.1]
GH24
  F0329_16335 [XBN33844.1]
  F0329_06170 [XBN36496.1]
  F0329_11670 [XBN37494.1]
  F0329_01320 (fragment) [XBN35608.1]
  F0329_10630 [XBN37314.1]
GH31
  F0329_00590 [XBN35470.1]
  F0329_16305 [XBN33838.1]
  F0329_23880 [XBN35236.1]
  F0329_00625 (YicI) [XBN35475.1]
GH32
  F0329_19265 [XBN34391.1]
GH37
  F0329_11125 [XBN37402.1]
  F0329_01335 [XBN35611.1]
GH43
  F0329_20575 [XBN34630.1]
GH65
  F0329_12155 [XBN37582.1]
GH73
  F0329_15160 (FlgJ) [XBN33625.1]
GH77
  F0329_01800 (MalQ) [XBN35698.1]
GH102
  F0329_05080 (MltA) [XBN36291.1]
GH103
  F0329_05590 (MltB) [XBN36390.1]
GH105
  F0329_10295 [XBN37252.1]
GH127
  F0329_01000 [XBN35548.1]
GH186
  F0329_15320 (MdoG) [XBN37786.1]
  F0329_12530 [XBN33151.1]
GHnc
  F0329_00100 [XBN35391.1]
  F0329_01075 [XBN35562.1]
  F0329_15075 (YceG) [XBN33608.1]
GT2
  F0329_09300 (WcaA) [XBN37072.1]
  F0329_21655 [XBN34835.1]
  F0329_09320 (WcaE) [XBN37076.1]
  F0329_15315 (MdoH) [XBN33653.1]
  F0329_19880 [XBN34506.1]
  F0329_09410 [XBN37093.1]
  F0329_08005 (ArnC) [XBN36823.1]
  F0329_05895 [XBN36446.1]
  F0329_04825 (PgaC) [XBN36245.1]
  F0329_11055 [XBN37388.1]
  F0329_00850 [XBN35519.1]
  F0329_15615 [XBN33705.1]
  F0329_00815 [XBN35512.1]
GT2+GT25
  F0329_19875 [XBN34505.1]
GT4
  F0329_05900 [XBN36447.1]
  F0329_00785 [XBN35506.1]
  F0329_09415 [XBN37094.1]
  F0329_09375 (WcaL) [XBN37086.1]
  F0329_09345 (WcaI) [XBN37081.1]
  F0329_09395 [XBN37090.1]
  F0329_05905 [XBN36448.1]
GT5
  F0329_01760 (GlgA) [XBN35690.1]
GT8
  F0329_00805 [XBN35510.1]
  F0329_00795 [XBN35508.1]
  F0329_00800 [XBN35509.1]
GT9
  F0329_00810 (RfaQ) [XBN35511.1]
  F0329_00830 (RfaF) [XBN35515.1]
  F0329_00825 (RfaC) [XBN35514.1]
GT19
  F0329_20235 (LpxB) [XBN34568.1]
GT20
  F0329_10180 (OtsA) [XBN37230.1]
GT26
  F0329_24260 (WecG) [XBN35298.1]
GT28
  F0329_20675 (MurG) [XBN34650.1]
GT30
  F0329_00780 (WaaA) [XBN35505.1]
GT35
  F0329_01795 (MalP) [XBN35697.1]
  F0329_01765 (GlgP) [XBN35691.1]
GT51
  F0329_01895 (MrcA) [XBN35716.1]
  F0329_20395 (MrcB) [XBN34599.1]
  F0329_06855 (PbpC) [XBN36615.1]
  F0329_02810 (MtgA) [XBN35880.1]
GT56
  F0329_24270 [XBN35300.1]
GT83
  F0329_07990 (ArnT) [XBN36820.1]
GT119
  F0329_20680 (FtsW) [XBN34651.1]
  F0329_17330 (MrdB) [XBN34025.1]
GT120
  F0329_24265 (WzyE) [XBN35299.1]
GT121
  F0329_00820 [XBN35513.1]
GT122
  F0329_09405 [XBN37092.1]
GTnc
  F0329_09310 (WcaC) [XBN37074.1]
CE4+GH153
  F0329_04820 (PgaB) [XBN36244.1]
CE8
  F0329_16705 [XBN33917.1]
CE9
  F0329_03200 (NagA) [XBN35952.1]
  F0329_17170 (NagA) [XBN34000.1]
CE11
  F0329_20645 (LpxC) [XBN34644.1]
CBM5+CBM5+CBM5+GH18
  F0329_12200 [XBN37591.1]
CBM5+GH18
  F0329_04485 (fragment) [XBN36183.1]
  F0329_03615 [XBN36030.1]
CBM34+GH13
  F0329_18590 (MalZ) [XBN34266.1]
CBM48+GH13
  F0329_01750 (GlgX) [XBN35688.1]
  F0329_01745 (GlgB) [XBN35687.1]
CBM50
  F0329_04715 (ActS) [XBN36224.1]
  F0329_05775 (LysM) [XBN36422.1]
  F0329_05370 (NlpD) [XBN36348.1]
  F0329_10390 (MepM) [XBN37270.1]